Organism: Eimeria acervulina. Proteins placed by automatic annotation (unreviewed entries).

Sub-pathway: nicotinate D-ribonucleotide from nicotinate
Step 1 of 1: nicotinate phosphoribosyltransferase (EC 6.3.4.21). Genes: EAH_00042670 (U6GL95)
  5-phospho-alpha-D-ribose 1-diphosphate + nicotinate + ATP + H2O = nicotinate beta-D-ribonucleotide + ADP + phosphate + diphosphate [RHEA:36163]

Not placed at a step:
Other members. Genes: EAH_00018420 (U6G8L0), EAH_00040900 (U6GYM3)

Pathway: NAD(+) biosynthesis (cofactor biosynthesis) in Eimeria acervulina.
